A KEGG organism pathway
Organism: Syntrophomonas wolfei (Prokaryotes > Bacteria > Clostridia > Syntrophomonas)
Derived from the reference map by orthology, which does not show that the pathway is active here.

Genes:
* Swol_0974: DNA mismatch repair protein MutS [K03555]
* Swol_1108: recombination and DNA strand exchange inhibitor protein [K07456]
* Swol_0977: DNA mismatch repair protein MutL [K03572]
* Swol_0368: ATP-dependent DNA helicase PcrA [K03657; EC 5.6.2.4]
* Swol_0567: Exodeoxyribonuclease VII large subunit [K03601; EC 3.1.11.6]
* Swol_0568: Exodeoxyribonuclease VII small subunit [K03602; EC 3.1.11.6]
* Swol_0805: Single-stranded DNA-specific exonuclease-like protein [K07462; EC 3.1.-.-]
* Swol_2539: single-strand binding protein [K03111]
* Swol_2043: DNA-directed DNA polymerase [K02337; EC 2.7.7.7]
* Swol_0895: DNA-directed DNA polymerase [K03763; EC 2.7.7.7]
* Swol_0002: DNA polymerase III, beta subunit [K02338; EC 2.7.7.7]
* Swol_0030: DNA-directed DNA polymerase [K02343; EC 2.7.7.7]
* Swol_1588: DNA polymerase III, delta subunit [K02340; EC 2.7.7.7]
* Swol_0042: DNA polymerase III, delta prime subunit [K02341; EC 2.7.7.7]
* Swol_0369: DNA ligase (NAD(+)) [K01972; EC 6.5.1.2]
* Swol_0503: Site-specific DNA methylase-like protein [K06223; EC 2.1.1.72]

The pathway described above: Mismatch repair - Syntrophomonas wolfei
KEGG pathway swo03430
Class: Genetic Information Processing > Replication and repair

DNA mismatch repair (MMR) is a highly conserved biological pathway that plays a key role in maintaining genomic stability. MMR corrects DNA mismatches generated during DNA replication, thereby preventing mutations from becoming permanent in dividing cells. MMR also suppresses homologous recombination and was recently shown to play a role in DNA damage signaling. Defects in MMR are associated with genome-wide instability, predisposition to certain types of cancer including HNPCC, resistance to certain chemotherapeutic agents, and abnormalities in meiosis and sterility in mammalian systems. The Escherichia coli MMR pathway has been extensively studied and is well characterized. In E. coli, the mismatch-activated MutS-MutL-ATP complex licenses MutH to incise the nearest unmethylated GATC sequence. UvrD and an exonuclease generate a gap. This gap is filled by pol III and DNA ligase. The GATC sites are then methylated by Dam. Several human MMR proteins have been identified based on their homology to E. coli MMR proteins. These include human homologs of MutS and MutL. Although E. coli MutS and MutL proteins are homodimers, human MutS and MutL homologs are heterodimers. The role of hemimethylated dGATC sites as a signal for strand discrimination is not conserved from E. coli to human. Human MMR is presumed to be nick-directed in vivo, and is thought to discriminate daughter and template strands using a strand-specific nick.
